A KEGG organism pathway
Organism: Thermodesulfobium narugense (Prokaryotes > Bacteria > Thermodesulfobiota > Thermodesulfobium)
Derived from the reference map by orthology, which does not show that the pathway is active here.
Only part of this genome's gene assignments is listed here.

Reaction sequence 1 (genes listed for only part of it):
1. CO2 + D-Ribulose 1,5-bisphosphate => 3-Phospho-D-glycerate. D-Ribulose 1,5-bisphosphate + CO2 + H2O <=> 2 3-Phospho-D-glycerate (R00024, EC 4.1.1.39). Catalysed by ribulose-bisphosphate carboxylase large chain: Thena_0423.
2. 3-Phospho-D-glycerate => 3-Phospho-D-glyceroyl phosphate. ATP + 3-Phospho-D-glycerate <=> ADP + 3-Phospho-D-glyceroyl phosphate (R01512, EC 2.7.2.3). Catalysed by phosphoglycerate kinase: Thena_0428, Thena_1628.
3. 3-Phospho-D-glyceroyl phosphate => D-Glyceraldehyde 3-phosphate. D-Glyceraldehyde 3-phosphate + Orthophosphate + NAD+ <=> 3-Phospho-D-glyceroyl phosphate + NADH + H+ (R01061, EC 1.2.1.12). Catalysed by glyceraldehyde 3-phosphate dehydrogenase (phosphorylating): Thena_0427, Thena_1627.
4. D-Glyceraldehyde 3-phosphate <=> Glycerone phosphate (R01015, EC 5.3.1.1). Catalysed by triosephosphate isomerase (TIM): Thena_1629.
5. D-Glyceraldehyde 3-phosphate + Glycerone phosphate => D-Fructose 1,6-bisphosphate. D-Fructose 1,6-bisphosphate <=> Glycerone phosphate + D-Glyceraldehyde 3-phosphate (R01068, EC 4.1.2.13). Catalysed by fructose-bisphosphate aldolase, class II: Thena_1182.
6. D-Fructose 1,6-bisphosphate => D-Fructose 6-phosphate. D-Fructose 1,6-bisphosphate + H2O <=> D-Fructose 6-phosphate + Orthophosphate (R00762, EC 3.1.3.11). Catalysed by fructose-1,6-bisphosphatase I: Thena_0429, Thena_1181.
7. D-Fructose 6-phosphate + D-Glyceraldehyde 3-phosphate <=> D-Erythrose 4-phosphate + D-Xylulose 5-phosphate (R01067, EC 2.2.1.1). Catalysed by transketolase: Thena_0425, Thena_0426, Thena_0769, Thena_0770.
8. D-Erythrose 4-phosphate + Glycerone phosphate => Sedoheptulose 1,7-bisphosphate. Sedoheptulose 1,7-bisphosphate <=> Glycerone phosphate + D-Erythrose 4-phosphate (R01829, EC 4.1.2.13). Catalysed by fructose-bisphosphate aldolase, class II: Thena_1182.
9. From the product of step 7: D-Erythrose 4-phosphate + D-Fructose 6-phosphate => Sedoheptulose 7-phosphate + D-Glyceraldehyde 3-phosphate. Sedoheptulose 7-phosphate + D-Glyceraldehyde 3-phosphate <=> D-Erythrose 4-phosphate + D-Fructose 6-phosphate (R08575, EC 2.2.1.2). Catalysed by transaldolase: Thena_0422, Thena_1180.
10. From the product of step 8: Sedoheptulose 1,7-bisphosphate => Sedoheptulose 7-phosphate. Reaction R01845.
11. Sedoheptulose 7-phosphate + D-Glyceraldehyde 3-phosphate <=> D-Ribose 5-phosphate + D-Xylulose 5-phosphate (R01641, EC 2.2.1.1). Catalysed by transketolase: Thena_0425, Thena_0426, Thena_0769, Thena_0770.
12. D-Ribose 5-phosphate <=> D-Ribulose 5-phosphate (R01056, EC 5.3.1.6). Catalysed by ribose 5-phosphate isomerase B: Thena_0430.
13. From the product of step 11: D-Xylulose 5-phosphate => D-Ribulose 5-phosphate. D-Ribulose 5-phosphate <=> D-Xylulose 5-phosphate (R01529, EC 5.1.3.1). Catalysed by ribulose-phosphate 3-epimerase: Thena_0431.
14. D-Ribulose 5-phosphate => D-Ribulose 1,5-bisphosphate. ATP + D-Ribulose 5-phosphate <=> ADP + D-Ribulose 1,5-bisphosphate (R01523, EC 2.7.1.19). Catalysed by phosphoribulokinase: Thena_0424.

Further reactions:
- Pyruvate => Phosphoenolpyruvate. ATP + Pyruvate + Orthophosphate <=> AMP + Phosphoenolpyruvate + Diphosphate (R00206, EC 2.7.9.1). Catalysed by pyruvate, orthophosphate dikinase: Thena_1490.
- Oxaloacetate => Phosphoenolpyruvate. ATP + Oxaloacetate <=> ADP + Phosphoenolpyruvate + CO2 (R00341, EC 4.1.1.49). Catalysed by phosphoenolpyruvate carboxykinase (ATP): Thena_0476.

The pathway described above: Carbon fixation in photosynthetic organisms - Thermodesulfobium narugense
KEGG pathway tnr00710
Class: Metabolism > Energy metabolism

Modules complete in this genome:
- Reductive pentose phosphate cycle (Calvin cycle) (M00165)
